Secondary metabolism > phenolics > flavonoid biosynthesis > aurones > aureusidin synthase
Oryza brachyantha, MapMan bin assignment (PLAZA 5.0)

Identifier: 9.2.2.8.1
Parent bin: Secondary metabolism > phenolics > flavonoid biosynthesis > aurones

Genes assigned to this bin (3):
- LOC102705861 (polyphenol oxidase, chloroplastic-like)
- LOC102712958 (polyphenol oxidase, chloroplastic-like)
- OB04G32790
